Ether lipid metabolism - Dasypus novemcinctus (nine-banded armadillo)
KEGG pathway dnm00565
Organism: Dasypus novemcinctus (nine-banded armadillo) (Eukaryotes > Animals > Mammals > other Eutheria)
Genes are placed on KEGG's reference pathway by orthology. The organism may not use every step.
Class: Metabolism > Lipid metabolism

[Sulfoglycolipids biosynthesis, ceramide/1-alkyl-2-acylglycerol => sulfatide/seminolipid (module M00067, complete in this genome)]
1) N-Acylsphingosine => Galactosylceramide. UDP-alpha-D-galactose + N-Acylsphingosine <=> UDP + Galactosylceramide (R01500, EC 2.4.1.47). Catalysed by ceramide galactosyltransferase: UGT8 (101410626).
2) Galactosylceramide => Sulfatide. 3'-Phosphoadenylyl sulfate + Galactosylceramide <=> Adenosine 3',5'-bisphosphate + Sulfatide (R04017, EC 2.8.2.11). Catalysed by galactosylceramide sulfotransferase: GAL3ST1 (101413110).
3) New starting compound: 1-Alkyl-2-acylglycerol => Galactosyl-1-alkyl-2-acylglycerol. 1-Alkyl-2-acylglycerol + UDP-alpha-D-galactose <=> Galactosyl-1-alkyl-2-acylglycerol + UDP (R10804, EC 2.4.1.47). Catalysed by ceramide galactosyltransferase: UGT8.
4) Galactosyl-1-alkyl-2-acylglycerol => Seminolipid. 3'-Phosphoadenylyl sulfate + Galactosyl-1-alkyl-2-acylglycerol <=> Adenosine 3',5'-bisphosphate + Seminolipid (R10805, EC 2.8.2.11). Catalysed by galactosylceramide sulfotransferase: GAL3ST1.

[Further reactions]
  1-(1-Alkenyl)-sn-glycero-3-phosphocholine => sn-Glycero-3-phosphocholine. 1-(1-Alkenyl)-sn-glycero-3-phosphocholine + H2O <=> Aldehyde + sn-Glycero-3-phosphocholine (R02745, EC 3.3.2.2). Catalysed by alkenylglycerophosphocholine hydrolase: TMEM86B (101418852), TMEM86A (101428446).
  sn-Glycero-3-phosphoethanolamine => 1-(1-Alkenyl)-sn-glycero-3-phosphoethanolamine. 1-(1-Alkenyl)-sn-glycero-3-phosphoethanolamine + H2O <=> Aldehyde + sn-Glycero-3-phosphoethanolamine (R03415, EC 3.3.2.2). Catalysed by alkenylglycerophosphocholine hydrolase: TMEM86B, TMEM86A.
  1-(1-Alkenyl)-sn-glycero-3-phosphoethanolamine => O-1-Alk-1-enyl-2-acyl-sn-glycero-3-phosphoethanolamine. Acyl-CoA + 1-(1-Alkenyl)-sn-glycero-3-phosphoethanolamine <=> CoA + O-1-Alk-1-enyl-2-acyl-sn-glycero-3-phosphoethanolamine (R04413, EC 2.3.1.121). Catalysed by lysophospholipid acyltransferase: LPCAT4 (101416161).
  O-1-Alk-1-enyl-2-acyl-sn-glycero-3-phosphoethanolamine => 1-(1-Alkenyl)-sn-glycero-3-phosphoethanolamine. O-1-Alk-1-enyl-2-acyl-sn-glycero-3-phosphoethanolamine + H2O <=> 1-(1-Alkenyl)-sn-glycero-3-phosphoethanolamine + Carboxylate (R07379, EC 3.1.1.4). Catalysed by secretory phospholipase A2: PLA2G2A (101418882), PLA2G5 (101419627), PLA2G3 (101420139), PLA2G2D (101420357), PLA2G12A (101420651), PLA2G2E (101428722), PLA2G2F (101429176), PLA2G2C (101429599), PLA2G1B (101433897), 101442673, PLA2G12B (101447380); phospholipase B1, membrane-associated: PLB1 (101413581); cytosolic phospholipase A2: PLA2G4B (101413986), PLA2G4F (101429662), PLA2G4D (101430983), PLA2G4E (101431430), PLA2G4A (101439353); calcium-independent phospholipase A2: PLA2G6 (101411507); HRAS-like suppressor 3: PLAAT3 (101414750).
  1-(1-Alkenyl)-sn-glycero-3-phosphoethanolamine => 1-(1-Alkenyl)-sn-glycerol. 1-(1-Alkenyl)-sn-glycero-3-phosphoethanolamine + H2O <=> 1-(1-Alkenyl)-sn-glycerol + Ethanolamine phosphate (R07380, EC 3.1.4.-). Catalysed by ectonucleotide pyrophosphatase/phosphodiesterase family member 6: ENPP6 (101440339).
  1-(1-Alkenyl)-sn-glycero-3-phosphoethanolamine => 1-(1-Alkenyl)-sn-glycero-3-phosphate. 1-(1-Alkenyl)-sn-glycero-3-phosphoethanolamine + H2O <=> 1-(1-Alkenyl)-sn-glycero-3-phosphate + Ethanolamine (R07388, EC 3.1.4.39). Catalysed by ectonucleotide pyrophosphatase/phosphodiesterase family member 2: ENPP2 (101429963); lysophospholipase D: GDPD1 (101420898), GDPD3 (101435319).
  O-1-Alk-1-enyl-2-acyl-sn-glycero-3-phosphoethanolamine <=> 1-Alkenyl-2-acylglycerol. O-1-Alk-1-enyl-2-acyl-sn-glycero-3-phosphoethanolamine + CMP <=> 1-Alkenyl-2-acylglycerol + CDP-ethanolamine (R07384, EC 2.7.8.1). Catalysed by ethanolaminephosphotransferase: SELENOI (101443991); choline/ethanolamine phosphotransferase: CEPT1 (101433705).
  O-1-Alk-1-enyl-2-acyl-sn-glycero-3-phosphoethanolamine => 2-Acyl-1-(1-alkenyl)-sn-glycero-3-phosphate. O-1-Alk-1-enyl-2-acyl-sn-glycero-3-phosphoethanolamine + H2O <=> 2-Acyl-1-(1-alkenyl)-sn-glycero-3-phosphate + Ethanolamine (R07385, EC 3.1.4.4). Catalysed by phospholipase D1/2: 101441754, PLD2 (101445951); phospholipase D3/4: PLD4 (101412965), PLD3 (101424590).
  1-Alkyl-2-acetyl-sn-glycerol => 2-Acetyl-1-alkyl-sn-glycero-3-phosphocholine. CDP-choline + 1-Alkyl-2-acetyl-sn-glycerol <=> CMP + 2-Acetyl-1-alkyl-sn-glycero-3-phosphocholine (R04321, EC 2.7.8.2). Catalysed by diacylglycerol cholinephosphotransferase: CHPT1 (101420593), 101430880; choline/ethanolamine phosphotransferase: CEPT1.
  2-Acetyl-1-alkyl-sn-glycero-3-phosphocholine => 1-Organyl-2-lyso-sn-glycero-3-phosphocholine. 2-Acetyl-1-alkyl-sn-glycero-3-phosphocholine + H2O <=> 1-Organyl-2-lyso-sn-glycero-3-phosphocholine + Acetate (R04452, EC 3.1.1.47). Catalysed by platelet-activating factor acetylhydrolase: PLA2G7 (101422375), PAFAH2 (101425890); platelet-activating factor acetylhydrolase IB subunit alpha: PAFAH1B1 (101421513); platelet-activating factor acetylhydrolase IB subunit beta/gamma: PAFAH1B3 (101416582), PAFAH1B2 (101446169).
  1-Organyl-2-lyso-sn-glycero-3-phosphocholine => 2-Acetyl-1-alkyl-sn-glycero-3-phosphocholine. Acetyl-CoA + 1-Organyl-2-lyso-sn-glycero-3-phosphocholine <=> CoA + 2-Acetyl-1-alkyl-sn-glycero-3-phosphocholine (R03437, EC 2.3.1.67). Catalysed by lysophosphatidylcholine acyltransferase / lyso-PAF acetyltransferase: LPCAT1 (101414825), LPCAT2 (101441854); lysophospholipid acyltransferase: LPCAT4.
  1-Organyl-2-lyso-sn-glycero-3-phosphocholine => 1-Radyl-2-acyl-sn-glycero-3-phosphocholine. Acyl-CoA + 1-Organyl-2-lyso-sn-glycero-3-phosphocholine <=> CoA + 1-Radyl-2-acyl-sn-glycero-3-phosphocholine (R03438, EC 2.3.1.23). Catalysed by lysophosphatidylcholine acyltransferase / lyso-PAF acetyltransferase: LPCAT1, LPCAT2.
  1-Radyl-2-acyl-sn-glycero-3-phosphocholine => 1-Organyl-2-lyso-sn-glycero-3-phosphocholine. 1-Radyl-2-acyl-sn-glycero-3-phosphocholine + H2O <=> 1-Organyl-2-lyso-sn-glycero-3-phosphocholine + Carboxylate (R07387, EC 3.1.1.4). Catalysed by secretory phospholipase A2: PLA2G2A, PLA2G5, PLA2G3, PLA2G2D, PLA2G12A, PLA2G2E, PLA2G2F, PLA2G2C, PLA2G1B, 101442673, PLA2G12B; phospholipase B1, membrane-associated: PLB1; cytosolic phospholipase A2: PLA2G4B, PLA2G4F, PLA2G4D, PLA2G4E, PLA2G4A; calcium-independent phospholipase A2: PLA2G6; HRAS-like suppressor 3: PLAAT3.
  2-Acyl-1-alkyl-sn-glycero-3-phosphate => 1-Alkyl-2-acylglycerol. 2-Acyl-1-alkyl-sn-glycero-3-phosphate + H2O <=> 1-Alkyl-2-acylglycerol + Orthophosphate (R04162, EC 3.1.3.4). Catalysed by phospholipid phosphatase: PLPP3 (101431083), PLPP2 (101438156), 101439928, PLPP1 (101440125).
  1-Alkyl-2-acylglycerol => 1-Alkyl-2-acylglycerophosphoethanolamine. CDP-ethanolamine + 1-Alkyl-2-acylglycerol <=> CMP + 1-Alkyl-2-acylglycerophosphoethanolamine (R06364, EC 2.7.8.1). Catalysed by ethanolaminephosphotransferase: SELENOI; choline/ethanolamine phosphotransferase: CEPT1.
  1-Alkyl-2-acylglycerophosphoethanolamine => O-1-Alk-1-enyl-2-acyl-sn-glycero-3-phosphoethanolamine. 1-Alkyl-2-acylglycerophosphoethanolamine + 2 Ferrocytochrome b5 + Oxygen + 2 H+ <=> O-1-Alk-1-enyl-2-acyl-sn-glycero-3-phosphoethanolamine + 2 Ferricytochrome b5 + 2 H2O (R04571, EC 1.14.19.77). Catalysed by plasmanylethanolamine desaturase: PEDS1 (105746476).
  1-Alkyl-2-acylglycerol => 1-Radyl-2-acyl-sn-glycero-3-phosphocholine. 1-Alkyl-2-acylglycerol + CDP-choline <=> 1-Radyl-2-acyl-sn-glycero-3-phosphocholine + CMP (R07389, EC 2.7.8.2). Catalysed by diacylglycerol cholinephosphotransferase: CHPT1, 101430880; choline/ethanolamine phosphotransferase: CEPT1.
  Acylglycerone phosphate => O-Alkylglycerone phosphate. Acylglycerone phosphate + Long-chain alcohol <=> O-Alkylglycerone phosphate + Long-chain acid anion (R04311, EC 2.5.1.26). Catalysed by alkyldihydroxyacetonephosphate synthase: AGPS (101421971).

[Modules complete in this genome]
  Sulfoglycolipids biosynthesis, ceramide/1-alkyl-2-acylglycerol => sulfatide/seminolipid (M00067)
